# LOC106319798 targets (part 2 of 2)

Organism: Brassica oleracea
Source: PlantRegMap

Genes with the motif in their promoter, continued:
LOC106317925, LOC106317926, LOC106317942, LOC106317977, LOC106317999, LOC106318004, LOC106318005, LOC106318012, LOC106318013, LOC106318016, LOC106318029, LOC106318048, LOC106318049, LOC106318056, LOC106318060, LOC106318065, LOC106318085, LOC106318093, LOC106318123, LOC106318149, LOC106318159, LOC106318189, LOC106318240, LOC106318248, LOC106318280,
LOC106318330, LOC106318379, LOC106318401, LOC106318404, LOC106318428, LOC106318433, LOC106318454, LOC106318471, LOC106318525, LOC106318526, LOC106318530, LOC106318531, LOC106318568, LOC106318569, LOC106318573, LOC106318593, LOC106318636, LOC106318663, LOC106318686, LOC106318697, LOC106318700, LOC106318704, LOC106318711, LOC106318717, LOC106318720,
LOC106318760, LOC106318788, LOC106318799, LOC106318832, LOC106318871, LOC106318895, LOC106318902, LOC106318904, LOC106318909, LOC106318928, LOC106318946, LOC106318970, LOC106318984, LOC106319003, LOC106319013, LOC106319014, LOC106319019, LOC106319047, LOC106319060, LOC106319067, LOC106319071, LOC106319087, LOC106319090, LOC106319093, LOC106319110,
LOC106319135, LOC106319139, LOC106319141, LOC106319172, LOC106319174, LOC106319202, LOC106319248, LOC106319252, LOC106319298, LOC106319332, LOC106319342, LOC106319346, LOC106319351, LOC106319366, LOC106319385, LOC106319387, LOC106319402, LOC106319444, LOC106319459, LOC106319460, LOC106319471, LOC106319487, LOC106319488, LOC106319498, LOC106319513,
LOC106319548, LOC106319582, LOC106319605, LOC106319616, LOC106319644, LOC106319650, LOC106319669, LOC106319685, LOC106319689, LOC106319736, LOC106319740, LOC106319757, LOC106319787, LOC106319809, LOC106319837, LOC106319844, LOC106319861, LOC106319897, LOC106319906, LOC106319970, LOC106319978, LOC106319979, LOC106320030, LOC106320034, LOC106320037,
LOC106320052, LOC106320057, LOC106320063, LOC106320068, LOC106320092, LOC106320125, LOC106320181, LOC106320299, LOC106320325, LOC106320356, LOC106320388, LOC106320393, LOC106320411, LOC106320461, LOC106320519, LOC106320530, LOC106320550, LOC106320563, LOC106320585, LOC106320672, LOC106320707, LOC106320708, LOC106320765, LOC106320794, LOC106320801,
LOC106320836, LOC106320848, LOC106320893, LOC106320910, LOC106320911, LOC106320918, LOC106320927, LOC106320952, LOC106321005, LOC106321035, LOC106321040, LOC106321041, LOC106321053, LOC106321085, LOC106321110, LOC106321135, LOC106321161, LOC106321171, LOC106321172, LOC106321186, LOC106321201, LOC106321252, LOC106321254, LOC106321278, LOC106321295,
LOC106321312, LOC106321314, LOC106321390, LOC106321391, LOC106321460, LOC106321474, LOC106321477, LOC106321512, LOC106321551, LOC106321592, LOC106321627, LOC106321644, LOC106321672, LOC106321678, LOC106321721, LOC106321745, LOC106321750, LOC106321776, LOC106321836, LOC106321917, LOC106321930, LOC106321963, LOC106321998, LOC106322088, LOC106322162,
LOC106322230, LOC106322434, LOC106322441, LOC106322443, LOC106322445, LOC106322472, LOC106322493, LOC106322508, LOC106322521, LOC106322565, LOC106322570, LOC106322603, LOC106322618, LOC106322622, LOC106322648, LOC106322654, LOC106322684, LOC106322824, LOC106322829, LOC106322852, LOC106322871, LOC106322912, LOC106322917, LOC106322938, LOC106322939,
LOC106322991, LOC106322998, LOC106323021, LOC106323043, LOC106323052, LOC106323068, LOC106323073, LOC106323079, LOC106323080, LOC106323081, LOC106323113, LOC106323145, LOC106323183, LOC106323228, LOC106323242, LOC106323271, LOC106323290, LOC106323321, LOC106323345, LOC106323403, LOC106323411, LOC106323434, LOC106323435, LOC106323439, LOC106323460,
LOC106323484, LOC106323487, LOC106323529, LOC106323628, LOC106323679, LOC106323714, LOC106323727, LOC106323746, LOC106323790, LOC106323807, LOC106323809, LOC106323812, LOC106323827, LOC106323830, LOC106323833, LOC106323839, LOC106323857, LOC106323864, LOC106323891, LOC106323912, LOC106323935, LOC106323943, LOC106323951, LOC106323954, LOC106323955,
LOC106323993, LOC106324010, LOC106324089, LOC106324112, LOC106324163, LOC106324172, LOC106324184, LOC106324216, LOC106324232, LOC106324245, LOC106324251, LOC106324285, LOC106324306, LOC106324348, LOC106324349, LOC106324379, LOC106324407, LOC106324415, LOC106324425, LOC106324460, LOC106324465, LOC106324492, LOC106324518, LOC106324523, LOC106324538,
LOC106324543, LOC106324588, LOC106324598, LOC106324612, LOC106324614, LOC106324616, LOC106324625, LOC106324647, LOC106324681, LOC106324729, LOC106324733, LOC106324736, LOC106324756, LOC106324766, LOC106324769, LOC106324781, LOC106324783, LOC106324787, LOC106324815, LOC106324819, LOC106324831, LOC106324845, LOC106324869, LOC106324884, LOC106324906,
LOC106324940, LOC106324942, LOC106324943, LOC106324968, LOC106325000, LOC106325006, LOC106325009, LOC106325010, LOC106325029, LOC106325038, LOC106325042, LOC106325043, LOC106325056, LOC106325066, LOC106325094, LOC106325098, LOC106325120, LOC106325131, LOC106325132, LOC106325133, LOC106325154, LOC106325209, LOC106325211, LOC106325224, LOC106325251,
LOC106325258, LOC106325270, LOC106325275, LOC106325308, LOC106325309, LOC106325312, LOC106325367, LOC106325378, LOC106325404, LOC106325405, LOC106325409, LOC106325414, LOC106325441, LOC106325461, LOC106325465, LOC106325483, LOC106325505, LOC106325511, LOC106325548, LOC106325566, LOC106325573, LOC106325623, LOC106325649, LOC106325658, LOC106325675,
LOC106325686, LOC106325708, LOC106325715, LOC106325735, LOC106325736, LOC106325740, LOC106325764, LOC106325773, LOC106325792, LOC106325813, LOC106325844, LOC106325849, LOC106325861, LOC106325880, LOC106325941, LOC106325978, LOC106325993, LOC106326008, LOC106326030, LOC106326047, LOC106326059, LOC106326078, LOC106326092, LOC106326141, LOC106326152,
LOC106326170, LOC106326174, LOC106326176, LOC106326181, LOC106326183, LOC106326184, LOC106326202, LOC106326207, LOC106326223, LOC106326252, LOC106326256, LOC106326261, LOC106326269, LOC106326272, LOC106326287, LOC106326324, LOC106326339, LOC106326373, LOC106326381, LOC106326397, LOC106326410, LOC106326436, LOC106326522, LOC106326556, LOC106326574,
LOC106326577, LOC106326650, LOC106326678, LOC106326782, LOC106326814, LOC106326825, LOC106326842, LOC106326878, LOC106326880, LOC106326882, LOC106326890, LOC106326906, LOC106326927, LOC106326942, LOC106326960, LOC106326970, LOC106326988, LOC106326998, LOC106327018, LOC106327078, LOC106327079, LOC106327080, LOC106327081, LOC106327082, LOC106327133,
LOC106327135, LOC106327136, LOC106327152, LOC106327193, LOC106327201, LOC106327210, LOC106327249, LOC106327296, LOC106327317, LOC106327324, LOC106327346, LOC106327365, LOC106327378, LOC106327424, LOC106327425, LOC106327450, LOC106327505, LOC106327555, LOC106327562, LOC106327563, LOC106327577, LOC106327602, LOC106327631, LOC106327634, LOC106327642,
LOC106327645, LOC106327682, LOC106327715, LOC106327731, LOC106327745, LOC106327756, LOC106327770, LOC106327805, LOC106327806, LOC106327821, LOC106327876, LOC106327902, LOC106327909, LOC106327910, LOC106327927, LOC106327948, LOC106327961, LOC106327977, LOC106327989, LOC106327994, LOC106327996, LOC106328001, LOC106328006, LOC106328010, LOC106328011,
LOC106328047, LOC106328052, LOC106328070, LOC106328071, LOC106328074, LOC106328075, LOC106328113, LOC106328116, LOC106328139, LOC106328143, LOC106328176, LOC106328178, LOC106328232, LOC106328283, LOC106328323, LOC106328376, LOC106328387, LOC106328389, LOC106328404, LOC106328418, LOC106328422, LOC106328459, LOC106328486, LOC106328556, LOC106328573,
LOC106328576, LOC106328588, LOC106328597, LOC106328599, LOC106328624, LOC106328634, LOC106328654, LOC106328668, LOC106328669, LOC106328671, LOC106328698, LOC106328728, LOC106328730, LOC106328748, LOC106328751, LOC106328758, LOC106328779, LOC106328784, LOC106328808, LOC106328814, LOC106328821, LOC106328852, LOC106328895, LOC106328907, LOC106328926,
LOC106328933, LOC106328943, LOC106328975, LOC106328978, LOC106329041, LOC106329052, LOC106329053, LOC106329057, LOC106329061, LOC106329070, LOC106329090, LOC106329094, LOC106329102, LOC106329159, LOC106329192, LOC106329253, LOC106329276, LOC106329288, LOC106329302, LOC106329336, LOC106329341, LOC106329358, LOC106329366, LOC106329374, LOC106329377,
LOC106329391, LOC106329394, LOC106329400, LOC106329451, LOC106329492, LOC106329500, LOC106329561, LOC106329571, LOC106329574, LOC106329595, LOC106329620, LOC106329623, LOC106329753, LOC106329870, LOC106329885, LOC106329908, LOC106329920, LOC106329921, LOC106329935, LOC106329977, LOC106329986, LOC106330012, LOC106330081, LOC106330085, LOC106330109,
LOC106330117, LOC106330118, LOC106330120, LOC106330135, LOC106330151, LOC106330161, LOC106330191, LOC106330260, LOC106330266, LOC106330270, LOC106330274, LOC106330278, LOC106330361, LOC106330485, LOC106330577, LOC106330618, LOC106330631, LOC106330703, LOC106330715, LOC106330846, LOC106330882, LOC106330885, LOC106330894, LOC106330900, LOC106330961,
LOC106330972, LOC106330975, LOC106331001, LOC106331022, LOC106331034, LOC106331076, LOC106331080, LOC106331100, LOC106331214, LOC106331216, LOC106331256, LOC106331260, LOC106331308, LOC106331320, LOC106331378, LOC106331384, LOC106331385, LOC106331461, LOC106331473, LOC106331479, LOC106331484, LOC106331487, LOC106331510, LOC106331579, LOC106331595,
LOC106331614, LOC106331619, LOC106331654, LOC106331698, LOC106331724, LOC106331767, LOC106331813, LOC106331835, LOC106331865, LOC106331877, LOC106331905, LOC106331908, LOC106331912, LOC106331944, LOC106331959, LOC106331962, LOC106331976, LOC106331981, LOC106332012, LOC106332044, LOC106332055, LOC106332056, LOC106332117, LOC106332128, LOC106332161,
LOC106332207, LOC106332208, LOC106332219, LOC106332247, LOC106332267, LOC106332295, LOC106332331, LOC106332338, LOC106332362, LOC106332452, LOC106332469, LOC106332478, LOC106332479, LOC106332497, LOC106332533, LOC106332534, LOC106332535, LOC106332552, LOC106332564, LOC106332579, LOC106332616, LOC106332618, LOC106332626, LOC106332627, LOC106332631,
LOC106332669, LOC106332681, LOC106332723, LOC106332740, LOC106332747, LOC106332749, LOC106332758, LOC106332763, LOC106332765, LOC106332806, LOC106332824, LOC106332849, LOC106332893, LOC106332907, LOC106332915, LOC106332925, LOC106332936, LOC106332954, LOC106333003, LOC106333031, LOC106333033, LOC106333065, LOC106333099, LOC106333110, LOC106333141,
LOC106333206, LOC106333212, LOC106333216, LOC106333236, LOC106333247, LOC106333250, LOC106333261, LOC106333294, LOC106333316, LOC106333419, LOC106333476, LOC106333493, LOC106333494, LOC106333496, LOC106333542, LOC106333566, LOC106333607, LOC106333678, LOC106333680, LOC106333700, LOC106333702, LOC106333775, LOC106333789, LOC106333795, LOC106333801,
LOC106333840, LOC106333859, LOC106333917, LOC106333923, LOC106333927, LOC106333967, LOC106333972, LOC106333991, LOC106334057, LOC106334064, LOC106334081, LOC106334120, LOC106334134, LOC106334145, LOC106334149, LOC106334171, LOC106334189, LOC106334195, LOC106334203, LOC106334212, LOC106334224, LOC106334235, LOC106334241, LOC106334279, LOC106334282,
LOC106334294, LOC106334346, LOC106334384, LOC106334428, LOC106334469, LOC106334491, LOC106334528, LOC106334534, LOC106334552, LOC106334557, LOC106334582, LOC106334624, LOC106334625, LOC106334639, LOC106334642, LOC106334651, LOC106334665, LOC106334708, LOC106334728, LOC106334740, LOC106334760, LOC106334780, LOC106334786, LOC106334804, LOC106334815,
LOC106334879, LOC106334901, LOC106334910, LOC106334928, LOC106334929, LOC106334931, LOC106334961, LOC106334963, LOC106334964, LOC106334985, LOC106335021, LOC106335025, LOC106335045, LOC106335075, LOC106335092, LOC106335117, LOC106335158, LOC106335182, LOC106335216, LOC106335251, LOC106335262, LOC106335263, LOC106335279, LOC106335301, LOC106335304,
LOC106335308, LOC106335317, LOC106335338, LOC106335474, LOC106335503, LOC106335504, LOC106335514, LOC106335539, LOC106335540, LOC106335565, LOC106335567, LOC106335569, LOC106335613, LOC106335668, LOC106335728, LOC106335731, LOC106335777, LOC106335780, LOC106335788, LOC106335806, LOC106335834, LOC106335857, LOC106335880, LOC106335889, LOC106335891,
LOC106335903, LOC106335907, LOC106335928, LOC106335996, LOC106336004, LOC106336019, LOC106336028, LOC106336031, LOC106336053, LOC106336075, LOC106336103, LOC106336144, LOC106336151, LOC106336164, LOC106336170, LOC106336190, LOC106336203, LOC106336206, LOC106336266, LOC106336273, LOC106336275, LOC106336293, LOC106336302, LOC106336309, LOC106336314,
LOC106336329, LOC106336334, LOC106336354, LOC106336361, LOC106336384, LOC106336394, LOC106336406, LOC106336452, LOC106336457, LOC106336459, LOC106336474, LOC106336495, LOC106336507, LOC106336530, LOC106336536, LOC106336551, LOC106336574, LOC106336581, LOC106336587, LOC106336593, LOC106336594, LOC106336605, LOC106336648, LOC106336650, LOC106336661,
LOC106336679, LOC106336698, LOC106336758, LOC106336773, LOC106336790, LOC106336810, LOC106336829, LOC106336838, LOC106336849, LOC106336856, LOC106336875, LOC106336920, LOC106336941, LOC106336943, LOC106336981, LOC106337027, LOC106337028, LOC106337039, LOC106337040, LOC106337042, LOC106337045, LOC106337051, LOC106337077, LOC106337084, LOC106337087,
LOC106337149, LOC106337167, LOC106337227, LOC106337242, LOC106337251, LOC106337276, LOC106337286, LOC106337304, LOC106337370, LOC106337407, LOC106337420, LOC106337422, LOC106337428, LOC106337431, LOC106337433, LOC106337467, LOC106337480, LOC106337486, LOC106337527, LOC106337530, LOC106337543, LOC106337553, LOC106337565, LOC106337568, LOC106337576,
LOC106337754, LOC106337799, LOC106337806, LOC106337835, LOC106337846, LOC106337854, LOC106337862, LOC106337873, LOC106337907, LOC106337924, LOC106337951, LOC106337956, LOC106337967, LOC106337968, LOC106337998, LOC106338002, LOC106338033, LOC106338043, LOC106338046, LOC106338048, LOC106338075, LOC106338090, LOC106338127, LOC106338148, LOC106338156,
LOC106338184, LOC106338220, LOC106338242, LOC106338271, LOC106338296, LOC106338421, LOC106338434, LOC106338457, LOC106338482, LOC106338504, LOC106338505, LOC106338515, LOC106338642, LOC106338648, LOC106338657, LOC106338680, LOC106338692, LOC106338704, LOC106338741, LOC106338749, LOC106338779, LOC106338793, LOC106338843, LOC106338849, LOC106338875,
LOC106338880, LOC106339024, LOC106339066, LOC106339071, LOC106339127, LOC106339174, LOC106339177, LOC106339289, LOC106339298, LOC106339317, LOC106339326, LOC106339398, LOC106339409, LOC106339420, LOC106339428, LOC106339445, LOC106339477, LOC106339492, LOC106339495, LOC106339498, LOC106339506, LOC106339517, LOC106339541, LOC106339554, LOC106339562,
LOC106339570, LOC106339623, LOC106339639, LOC106339645, LOC106339657, LOC106339658, LOC106339663, LOC106339677, LOC106339680, LOC106339685, LOC106339687, LOC106339705, LOC106339735, LOC106339736, LOC106339764, LOC106339788, LOC106339801, LOC106339802, LOC106339811, LOC106339840, LOC106339855, LOC106339870, LOC106339915, LOC106339942, LOC106339975,
LOC106339996, LOC106339997, LOC106340024, LOC106340034, LOC106340062, LOC106340072, LOC106340080, LOC106340103, LOC106340118, LOC106340121, LOC106340170, LOC106340189, LOC106340195, LOC106340197, LOC106340200, LOC106340203, LOC106340211, LOC106340215, LOC106340271, LOC106340332, LOC106340385, LOC106340450, LOC106340472, LOC106340491, LOC106340493,
LOC106340505, LOC106340509, LOC106340518, LOC106340613, LOC106340650, LOC106340683, LOC106340709, LOC106340724, LOC106340736, LOC106340756, LOC106340814, LOC106340815, LOC106340816, LOC106340839, LOC106340908, LOC106340947, LOC106340984, LOC106340985, LOC106341014, LOC106341039, LOC106341091, LOC106341092, LOC106341098, LOC106341126, LOC106341181,
LOC106341212, LOC106341226, LOC106341287, LOC106341348, LOC106341351, LOC106341353, LOC106341354, LOC106341356, LOC106341377, LOC106341380, LOC106341442, LOC106341469, LOC106341470, LOC106341492, LOC106341517, LOC106341518, LOC106341540, LOC106341555, LOC106341589, LOC106341667, LOC106341721, LOC106341728, LOC106341736, LOC106341737, LOC106341760,
LOC106341769, LOC106341770, LOC106341785, LOC106341805, LOC106341823, LOC106341827, LOC106341844, LOC106341860, LOC106341879, LOC106341928, LOC106341929, LOC106341934, LOC106341941, LOC106341944, LOC106341947, LOC106341950, LOC106341966, LOC106341982, LOC106342004, LOC106342011, LOC106342017, LOC106342025, LOC106342030, LOC106342032, LOC106342079,
LOC106342113, LOC106342120, LOC106342152, LOC106342180, LOC106342192, LOC106342199, LOC106342232, LOC106342258, LOC106342266, LOC106342285, LOC106342288, LOC106342304, LOC106342309, LOC106342322, LOC106342323, LOC106342325, LOC106342352, LOC106342382, LOC106342383, LOC106342426, LOC106342477, LOC106342500, LOC106342503, LOC106342531, LOC106342559,
LOC106342594, LOC106342595, LOC106342605, LOC106342614, LOC106342642, LOC106342652, LOC106342655, LOC106342680, LOC106342732, LOC106342740, LOC106342749, LOC106342758, LOC106342780, LOC106342794, LOC106342803, LOC106342814, LOC106342815, LOC106342826, LOC106342829, LOC106342830, LOC106342831, LOC106342839, LOC106342857, LOC106342885, LOC106342912,
LOC106342958, LOC106342980, LOC106343025, LOC106343041, LOC106343058, LOC106343063, LOC106343064, LOC106343082, LOC106343096, LOC106343105, LOC106343137, LOC106343173, LOC106343235, LOC106343256, LOC106343265, LOC106343268, LOC106343282, LOC106343298, LOC106343299, LOC106343323, LOC106343328, LOC106343343, LOC106343360, LOC106343362, LOC106343379,
LOC106343400, LOC106343401, LOC106343441, LOC106343466, LOC106343488, LOC106343496, LOC106343504, LOC106343505, LOC106343529, LOC106343597, LOC106343619, LOC106343628, LOC106343640, LOC106343652, LOC106343661, LOC106343662, LOC106343675, LOC106343696, LOC106343698, LOC106343706, LOC106343719, LOC106343751, LOC106343760, LOC106343775, LOC106343778,
LOC106343781, LOC106343795, LOC106343809, LOC106343813, LOC106343830, LOC106343838, LOC106343862, LOC106343864, LOC106343865, LOC106343867, LOC106343878, LOC106343918, LOC106343920, LOC106343923, LOC106343935, LOC106343964, LOC106343996, LOC106344009, LOC106344024, LOC106344031, LOC106344040, LOC106344099, LOC106344139, LOC106344149, LOC106344160,
LOC106344169, LOC106344174, LOC106344175, LOC106344231, LOC106344238, LOC106344256, LOC106344279, LOC106344286, LOC106344294, LOC106344295, LOC106344312, LOC106344328, LOC106344537, LOC106344554, LOC106344570, LOC106344584, LOC106344633, LOC106344637, LOC106344651, LOC106344715, LOC106344788, LOC106344802, LOC106344824, LOC106344875, LOC106344942,
LOC106344958, LOC106344966, LOC106345014, LOC106345026, LOC106345034, LOC106345052, LOC106345053, LOC106345059, LOC106345092, LOC106345102, LOC106345104, LOC106345106, LOC106345122, orf266, TRNAA-AGC, TRNAA-CGC, TRNAD-GUC, TRNAF-GAA, TRNAK-CUU, TRNAK-UUU, TRNAN-GUU, TRNAP-UGG, TRNAQ-CUG, TRNAR-CCU, TRNAS-UGA,
TRNAT-UGU
